Mycolic acid biosynthesis in Georgenia satyanarayanai

Class: Lipid metabolism. Proteins placed by automatic annotation (unreviewed entries).

Member: enoyl-[acyl-carrier-protein] reductase (NADH) (EC 1.3.1.9). Genes: SAMN05216184_110100 (A0A2Y9AR86)
  a 2,3-saturated acyl-[ACP] + NAD(+) = a (2E)-enoyl-[ACP] + NADH + H(+) [RHEA:10240]
